Aory_draft (panAsp-GEM): Sulfur metabolism
Organism: Aspergillus oryzae
7 reactions and 7 genes.

- 5'-adenylyl sulfate + ATP => ADP + 3'-phospho-5'-adenylyl sulfate in the cytosol. Adenylylsulfate kinase (EC 2.7.1.25), encoded by AO090005001371.
- 3'-phospho-5'-adenylyl sulfate + thioredoxin dithiol => sulfite + thioredoxin disulfide + adenosine 3',5'-bisphosphate in the cytosol. 3-phosphoadenosine-5-phosphosulfate reductase (EC 1.8.4.8), encoded by AO090003000697.
- sulfite + 3 NADPH => 3 H2O + H2S + 3 NADP(+) in the cytosol. Sulfite reductase (NADPH) (EC 1.8.1.2), encoded by AO090012000445.
- sulfite + 3 NADPH => 3 H2O + H2S + 3 NADP(+) in the cytosol. Sulfite reductase (NADPH) (EC 1.8.1.2), encoded by AO090001000741.
- sulfite + 3 NADPH => 3 H2O + H2S + 3 NADP(+) in the cytosol. Sulfite reductase (NADPH) (EC 1.8.1.2), encoded by AO090003000638.
- H2O + sulfite + oxygen => hydrogen peroxide + sulfate in the cytosol. Sulfite oxidase (EC 1.8.3.1), encoded by AO090120000196.
- H2O + sulfite + oxygen => hydrogen peroxide + sulfate in the cytosol. Sulfite oxidase (EC 1.8.3.1), encoded by AO090020000144.

Genes: AO090005001371, AO090003000697, AO090012000445, AO090001000741, AO090003000638, AO090120000196, AO090020000144